One subsystem of EMBL GEMs Desulfofustis glycolicus DSM 9705, a genome-scale metabolic model of Desulfofustis glycolicus DSM 9705: 9 reactions and 14 genes.
The model file names no subsystems; reactions are grouped by the subsystem or pathway that their identifiers have in BiGG, VMH, KEGG or MetaCyc, so a group may be only a fragment of its pathway.

reaction | equation | compartment | EC | gene rule | PMID
Alanyl aminopeptidase (cys-gly) | Cys-Gly + H2O → L-Cysteine + Glycine | cytosol | 3.4.13.18 | WP_073373855.1 or WP_073374008.1 or WP_073376966.1 | -
Cysteine Desulfhydrase | L-Cysteine + H2O → Hydrogen sulfide + Ammonium + Pyruvate | cytosol | 4.4.1.8 | WP_073377730.1 | -
Cysteine synthase | O-Acetyl-L-serine + Hydrogen sulfide → Acetate + L-Cysteine + H+ | cytosol | 2.5.1.65 | WP_073377646.1 or WP_073377648.1 | -
Sulfate adenyltransferase | ATP + GTP + H2O + Sulfate → Adenosine 5'-phosphosulfate + GDP + Phosphate + Diphosphate | cytosol | 2.7.7.4 | WP_073375795.1 | -
Adenylyl-sulfate kinase | Adenosine 5'-phosphosulfate + ATP → ADP + H+ + 3'-Phosphoadenylyl sulfate | cytosol | 2.7.1.25 | WP_073374401.1 or WP_073379150.1 | -
Phosphoadenylyl-sulfate reductase (thioredoxin) | 3'-Phosphoadenylyl sulfate + Reduced thioredoxin → 2 H+ + Adenosine 3',5'-bisphosphate + Sulfite + Oxidized thioredoxin | cytosol | 1.8.4.8 | WP_073374252.1 or WP_073374616.1 | -
3',5'-bisphosphate nucleotidase | H2O + Adenosine 3',5'-bisphosphate → AMP + Phosphate | cytosol | 3.1.3.7 | WP_073376313.1 | -
Serine O-acetyltransferase | Acetyl-CoA + L-Serine ⇌ O-Acetyl-L-serine + Coenzyme A | cytosol | 2.3.1.30 | WP_084540715.1 | -
O-acetyl-L-serine sulfhydrylase | O-Acetyl-L-serine + Thiosulfate → Acetate + S-Sulfo-L-cysteine | cytosol | 2.5.1.47 | WP_073373750.1 | -

Subsystem: Cysteine Metabolism